Organism: Zea mays Ms71
Source: MaizeGDB_E2P2_Ms71 E2P2 pathway table (computationally predicted pathway/genome database)

Reaction steps:
1. D-glucopyranose 6-phosphate => 1D-myo-inositol 3-monophosphate (EC 5.5.1.4)
   enzyme: inositol-3-phosphate synthase, encoded by Zm00035ab008860, Zm00035ab028590, Zm00035ab079600, Zm00035ab231240, Zm00035ab287070, Zm00035ab287080, Zm00035ab294140, Zm00035ab351200, Zm00035ab392060, Zm00035ab415900
2. myo-inositol + ATP => H+ + 1D-myo-inositol 3-monophosphate + ADP (EC 2.7.1.64)
   enzyme: inositol 3-kinase, encoded by Zm00035ab058070
3. 1D-myo-inositol 3-monophosphate + ATP => H+ + D-myo-inositol (3,4)-bisphosphate + ADP
   no enzyme is linked to this step in the database
   follows step 1
4. D-myo-inositol (3,4)-bisphosphate + ATP => H+ + D-myo-inositol (3,4,6)-trisphosphate + ADP
   no enzyme is linked to this step in the database
5. D-myo-inositol (3,4,6)-trisphosphate + ATP => H+ + D-myo-inositol (3,4,5,6)-tetrakisphosphate + ADP
   no enzyme is linked to this step in the database
6. D-myo-inositol (3,4,5,6)-tetrakisphosphate + ATP => H+ + D-myo-inositol 1,3,4,5,6-pentakisphosphate + ADP (EC 2.7.1.134)
   enzyme: inositol-tetrakisphosphate 1-kinase, encoded by Zm00035ab025120, Zm00035ab026020, Zm00035ab056630, Zm00035ab057370, Zm00035ab098640, Zm00035ab115620, Zm00035ab249640, Zm00035ab331610, Zm00035ab334420, Zm00035ab387370, Zm00035ab414070, Zm00035ab425090, Zm00035ab430380
7. ATP + D-myo-inositol 1,3,4,5,6-pentakisphosphate => ADP + phytate + H+ (EC 2.7.1.158)
   enzyme: inositol-pentakisphosphate 2-kinase, encoded by Zm00035ab068750, Zm00035ab449830

Genes (26): Zm00035ab008860, Zm00035ab028590, Zm00035ab079600, Zm00035ab231240, Zm00035ab287070, Zm00035ab287080, Zm00035ab294140, Zm00035ab351200, Zm00035ab392060, Zm00035ab415900, Zm00035ab058070, Zm00035ab025120, Zm00035ab026020, Zm00035ab056630, Zm00035ab057370, Zm00035ab098640, Zm00035ab115620, Zm00035ab249640, Zm00035ab331610, Zm00035ab334420, Zm00035ab387370, Zm00035ab414070, Zm00035ab425090, Zm00035ab430380, Zm00035ab068750, Zm00035ab449830

This is the pathway 1D-myo-inositol hexakisphosphate biosynthesis III (Spirodela polyrrhiza)

Identifier: PWY-4661
Synonyms: lipid-independent phytic acid biosynthesis; lipid-independent InsP6 biosynthesis; lipid-independent phytate biosynthesis; hexakisphosphate biosynthesis (lipid-independent); phytate biosynthesis
Pathway class: Phytate Biosynthesis
Linked pathways: myo-inositol -> myo-inositol biosynthesis
Evidence in the reference record: computational

Summary (from the reference record of this pathway):
General Information: Phytate (phytic acid) is the most abundant myo-inositol phosphate (hexakisphosphate) in plant cells. Phytate serves as a storage form of myo-inositol, phosphate and mineral nutrients for utilization during seed germination and seedling growth. It is deposited within single-membrane storage organelles referred to as protein bodies and is usually present as mixed complexes with minerals (K+, Mg2+, Ca2+, Fe2+, Zn2+) known as phytin [PMID 11590064, 8744268]. Up to 80% of the total seed phosphorus is stored in phytin [PMID 15700415]. Although phytate is found in large quantities in seeds, it is also present in other plant tissues and organs such as pollen, roots, tuber and turions (for review see [PMID 14568069]). The potential of phytate to form very stable complexes with mineral and proteins confers upon this molecule its notorious antinutritional properties. Humans and monogastric animals lack the hydrolytic phytases in their digestive tract. Therefore, the high concentrations of phytate in food grains and its ability to chelate mineral cations compromise mineral absorption. Undigested phytate in animal waste also contributes to eutrophication and environmental phosphorus pollution [PMID 11590064, 11906835]. Currently, little is known of the biosynthesis of phytate. There appears to be several routes of synthesis: a lipid-dependent route which uses Ins(1,4,5)P3 produced from phosphatidylinositol 4,5-biphosphate hydrolysis by phospholipase C, and a lipid-independent route relying on the phosphorylation of myo-inositol or Ins(3)P. This Pathway in Plants: To date the biosynthesis of phytate following this pathway has only been fully reported in the aquatic monocotyledonous plant Spirodela polyrhiza [PMID 8660287] and differs from that reported in the slime mould Dictyostelium discoideum (which goes via Ins(3,4,5)P3 instead of Ins(3,4,6)P3 in this pathway). The sequence of conversions from Ins(3)P1 to phytate has been evidenced by feeding radiolabeled inositol phosphates to Spirodela polyrhiza. No enzymes are available for this organism. Several enzymes have been characterized in maize where this pathway is likely to occur [PMID 15237968, 12586875, 15918884]. Ins(3)P1 can be obtained from two different routes: the conversion of glucose-6-phosphate or myo-inositol. The first reaction is performed by an Ins(3)P1 synthase (MIPS) [PMID 15237968]. The second reaction is catalyzed by a myo-inositol kinase [PMID 15918884]. The enzymes allowing the conversion of Ins(3)P1 to phytate in this pathway have not been characterized in great detail as yet. However a myo-inositol polyphosphate kinase has been detected in maize which phosphorylates Ins(3,4,5,6)P4. Unfortunately, the exact nature of the kinase activity of this enzyme is not yet know as the reaction product have not been characterized [PMID 12586875].
